Organism: Corallococcus coralloides DSM 2259, genome GCF_000255295.1 (Myxococcota); 7 of 10 orthologous groups of one pathway present.

- ThrA, Homoserine dehydrogenase (COG0460; EC 1.1.1.3): COCOR_RS00045 (WP_014392867.1, 818 aa), COCOR_RS32100 (WP_014399211.1, 837 aa), COCOR_RS45395 (WP_014397799.1, 351 aa)
- MetC, Cystathionine gamma-synthase (COG0626; EC 2.5.1.48): COCOR_RS09875 (WP_014394822.1, 395 aa), COCOR_RS30265 (WP_014398844.1, 381 aa)
- MET2, Homoserine O-acetyltransferase (COG2021; EC 2.3.1.31): COCOR_RS06950 (WP_014394241.1, 372 aa), COCOR_RS19095 (WP_014396626.1, 350 aa), COCOR_RS32095 (WP_014399210.1, 445 aa)
- MET17, O-acetylhomoserine sulfhydrylase (COG2873; EC 2.5.1.49): COCOR_RS32090 (WP_014399209.1, 430 aa)
- MetH1, Methionine synthase I (cobalamin-dependent), methyltransferase domain (COG0646; EC 2.1.1.13): COCOR_RS09935 (WP_014394834.1, 1171 aa)
- MetH2, Methionine synthase I, cobalamin-binding domain (COG1410; EC 2.1.1.13): COCOR_RS09935 (WP_014394834.1, 1171 aa)
- MetK, S-adenosylmethionine synthetase (COG0192; EC 2.5.1.6): COCOR_RS35530 (WP_014399899.1, 396 aa)
Not found in this genome: MetA (COG1897), MetE (COG0620), MetK2 (COG1812)

Pathway or system: Methionine biosynthesis.
